EMBL GEMs Brachyspira murdochii DSM 12563: Histidine metabolism
Organism: Brachyspira murdochii DSM 12563
9 reactions and 10 genes.
The model file names no subsystems; reactions are grouped by the subsystem or pathway that their identifiers have in BiGG, VMH, KEGG or MetaCyc, so a group may be only a fragment of its pathway.

1. 1-(5-phosphoribosyl)-5-[(5-phosphoribosylamino)methylideneamino)imidazole-4-carboxamide isomerase, EC 5.3.1.16
   1-(5-Phosphoribosyl)-5-[(5-phosphoribosylamino)methylideneamino]imidazole-4-carboxamide <=> 5-[(5-phospho-1-deoxyribulos-1-ylamino)methylideneamino]-1-(5-phosphoribosyl)imidazole-4-carboxamide  (cytosol)
   Genes: WP_013114504.1

2. Imidazole-glycerol-3-phosphate synthase, EC 4.1.3.-
   L-Glutamine + 5-[(5-phospho-1-deoxyribulos-1-ylamino)methylideneamino]-1-(5-phosphoribosyl)imidazole-4-carboxamide => 5-Amino-1-(5-Phospho-D-ribosyl)imidazole-4-carboxamide + D-erythro-1-(Imidazol-4-yl)glycerol 3-phosphate + L-Glutamate + H+  (cytosol)
   Genes: WP_013113650.1 and WP_013113954.1

3. Imidazoleglycerol-phosphate dehydratase, EC 4.2.1.19
   D-erythro-1-(Imidazol-4-yl)glycerol 3-phosphate => H2O + 3-(Imidazol-4-yl)-2-oxopropyl phosphate  (cytosol)
   Genes: WP_013113651.1

4. Histidinol-phosphate transaminase, EC 2.6.1.9
   L-Glutamate + 3-(Imidazol-4-yl)-2-oxopropyl phosphate => 2-Oxoglutarate + L-Histidinol phosphate  (cytosol)
   Genes: WP_013114116.1

5. Histidinol-phosphatase, EC 3.1.3.15
   H2O + L-Histidinol phosphate => L-Histidinol + Phosphate  (cytosol)
   Genes: WP_013115004.1

6. Histidinol dehydrogenase, EC 1.1.1.23
   H2O + L-Histidinol + 2 NAD+ => 3 H+ + L-Histidine + 2 NADH  (cytosol)
   Genes: WP_013114414.1

7. Phosphoribosylpyrophosphate synthetase, EC 2.7.6.1
   ATP + Alpha-D-Ribose 5-phosphate <=> AMP + H+ + 5-Phospho-alpha-D-ribose 1-diphosphate  (cytosol)
   Genes: WP_013113298.1

8. ATP phosphoribosyltransferase, EC 2.4.2.17
   ATP + 5-Phospho-alpha-D-ribose 1-diphosphate => Diphosphate + 1-(5-Phosphoribosyl)-ATP  (cytosol)
   Genes: WP_013114415.1

9. Phosphoribosyl-ATP pyrophosphatase, EC 3.6.1.31
   H2O + 1-(5-Phosphoribosyl)-ATP => H+ + Diphosphate + 1-(5-Phosphoribosyl)-AMP  (cytosol)
   Genes: WP_013114297.1

Genes: WP_013114415.1, WP_013114414.1, WP_013115004.1, WP_013114116.1, WP_013113650.1, WP_013113954.1, WP_013113651.1, WP_013114297.1, WP_013114504.1, WP_013113298.1